Beta-alanine biosynthesis in Atrichornis clamosus

Class: Amino-acid biosynthesis. Proteins placed by automatic annotation (unreviewed entries).

Member: dihydropyrimidine dehydrogenase (NADP(+)) (EC 1.3.1.2). Genes: Dpyd (ATRCLA_R07076, A0A852P576)
  5,6-dihydrouracil + NADP(+) = uracil + NADPH + H(+) [RHEA:18093]
  5,6-dihydrothymine + NADP(+) = thymine + NADPH + H(+) [RHEA:58284]
